MapMan bin: RNA processing > messenger ribonucleoparticle (mRNP) export > TREX-2 mRNP trafficking complex > scaffold component GANP/SAC3
Species: Hordeum vulgare
Database: MapMan bin assignment (PLAZA 5.0)
Identifier: 16.10.2.1
Parent bin: RNA processing > messenger ribonucleoparticle (mRNP) export > TREX-2 mRNP trafficking complex

Genes assigned to this bin (4):
Horvu_MOREX_1H01G460200, Horvu_MOREX_2H01G166300, Horvu_MOREX_3H01G537700, Horvu_MOREX_4H01G263500
